A KEGG organism pathway
Organism: Trichoderma asperellum (Eukaryotes > Fungi > Ascomycetes > Sordariomycetes)
Projected from a reference pathway through KEGG orthologs, so not all of it need apply to this organism.

[Reactions]
* Dolichyl phosphate D-mannose + [Protein]-L-serine => (Man)1 (Ser/Thr)1. Dolichyl phosphate D-mannose + [Protein]-L-serine <=> Dolichyl phosphate + G13027 (R07620, EC 2.4.1.109). Catalysed by dolichyl-phosphate-mannose-protein mannosyltransferase: TrAFT101_004933 (36608731), TrAFT101_007677 (36612447), TrAFT101_000468 (36615758).

Name of this pathway: Mannose type O-glycan biosynthesis - Trichoderma asperellum
KEGG pathway tasp00515
Class: Metabolism > Glycan biosynthesis and metabolism
